Organism: Myroides marinus. Proteins placed by automatic annotation (unreviewed entries).

Member: UDP-3-O-(3-hydroxymyristoyl)glucosamine N-acyltransferase (EC 2.3.1.191). Genes: lpxD (AV926_09680, A0A161UTH0), lpxD (AV926_13605, A0A165R2N0)
  a UDP-3-O-[(3R)-3-hydroxyacyl]-alpha-D-glucosamine + a (3R)-hydroxyacyl-[ACP] = a UDP-2-N,3-O-bis[(3R)-3-hydroxyacyl]-alpha-D-glucosamine + holo-[ACP] + H(+) [RHEA:53836]

Pathway: LPS lipid A biosynthesis (bacterial outer membrane biogenesis) in Myroides marinus.
